# Cytoskeleton organisation > actin and tubulin folding > CCT chaperonin folding complex > subunit alpha (CCT1)

Organism: Olea europaea
Source: MapMan bin assignment (PLAZA 5.0)

Genes assigned to this bin (2):
- Oeu000041.1
- Oeu064569.1

Identifier: 20.3.1.1
Parent bin: Cytoskeleton organisation > actin and tubulin folding > CCT chaperonin folding complex
